Pyruvate metabolism - Chryseobacterium sp. StRB126
KEGG pathway chz00620
Organism: Chryseobacterium sp. StRB126 (Prokaryotes > Bacteria > Bacteroidota > Chryseobacterium)
The steps and any description are KEGG's general ones. This genome's genes are matched to them by orthology.
Class: Metabolism > Carbohydrate metabolism

[Pyruvate oxidation, pyruvate => acetyl-CoA (module M00307, complete in this genome)]
(1) Pyruvate + Thiamin diphosphate => 2-(alpha-Hydroxyethyl)thiamine diphosphate. Pyruvate + Thiamin diphosphate <=> 2-(alpha-Hydroxyethyl)thiamine diphosphate + CO2 (R00014, EC 1.2.4.1). Catalysed by pyruvate dehydrogenase E1 component subunit alpha: pdhA (CHSO_2330); pyruvate dehydrogenase E1 component subunit beta: CHSO_4095.
(2) 2-(alpha-Hydroxyethyl)thiamine diphosphate + Enzyme N6-(lipoyl)lysine <=> [Dihydrolipoyllysine-residue acetyltransferase] S-acetyldihydrolipoyllysine + Thiamin diphosphate (R03270, EC 1.2.4.1). Catalysed by pyruvate dehydrogenase E1 component subunit alpha: pdhA; pyruvate dehydrogenase E1 component subunit beta: CHSO_4095.
(3) [Dihydrolipoyllysine-residue acetyltransferase] S-acetyldihydrolipoyllysine <=> Acetyl-CoA + Enzyme N6-(dihydrolipoyl)lysine. Acetyl-CoA + Enzyme N6-(dihydrolipoyl)lysine <=> CoA + [Dihydrolipoyllysine-residue acetyltransferase] S-acetyldihydrolipoyllysine (R02569, EC 2.3.1.12). Catalysed by pyruvate dehydrogenase E2 component (dihydrolipoyllysine-residue acetyltransferase): dlaT (CHSO_2331).
* Alternative to steps 1-3: Pyruvate => Acetyl-CoA. Pyruvate + CoA + NAD+ <=> Acetyl-CoA + CO2 + NADH + H+ (R00209, EC 1.2.1.104). Catalysed by pyruvate dehydrogenase E1 component subunit alpha: pdhA; pyruvate dehydrogenase E1 component subunit beta: CHSO_4095; dihydrolipoyl dehydrogenase: CHSO_1819, CHSO_2966, CHSO_3505; pyruvate dehydrogenase E2 component (dihydrolipoyllysine-residue acetyltransferase): dlaT.
(4) Enzyme N6-(dihydrolipoyl)lysine <=> Enzyme N6-(lipoyl)lysine. Enzyme N6-(dihydrolipoyl)lysine + NAD+ <=> Enzyme N6-(lipoyl)lysine + NADH + H+ (R07618, EC 1.8.1.4). Catalysed by dihydrolipoyl dehydrogenase: CHSO_1819, CHSO_2966, CHSO_3505.

[CAM (Crassulacean acid metabolism), dark (module M00168, complete in this genome)]
(1) Phosphoenolpyruvate + CO2 => Oxaloacetate. Orthophosphate + Oxaloacetate <=> H2O + Phosphoenolpyruvate + CO2 (R00345, EC 4.1.1.31). Catalysed by phosphoenolpyruvate carboxylase: CHSO_1823.
(2) Oxaloacetate <=> (S)-Malate. (S)-Malate + NAD+ <=> Oxaloacetate + NADH + H+ (R00342, EC 1.1.1.37). Catalysed by malate dehydrogenase: CHSO_3895.

[Further reactions]
* (S)-Malate <=> Pyruvate + CO2. (S)-Malate + NADP+ <=> Pyruvate + CO2 + NADPH + H+ (R00216, EC 1.1.1.40). Catalysed by malate dehydrogenase (oxaloacetate-decarboxylating)(NADP+): maeB (CHSO_0803).
* Phosphoenolpyruvate => Pyruvate. ATP + Pyruvate <=> ADP + Phosphoenolpyruvate (R00200, EC 2.7.1.40). Catalysed by pyruvate kinase: CHSO_4458.
* Acetate <=> Acetyl adenylate. ATP + Acetate <=> Diphosphate + Acetyl adenylate (R00316, EC 6.2.1.1). Catalysed by acetyl-CoA synthetase: acsA (CHSO_1856).
* Acetyl adenylate <=> Acetyl-CoA. Acetyl adenylate + CoA <=> AMP + Acetyl-CoA (R00236, EC 6.2.1.1). Catalysed by acetyl-CoA synthetase: acsA.
* Acetyl-CoA => Acetoacetyl-CoA. 2 Acetyl-CoA <=> CoA + Acetoacetyl-CoA (R00238, EC 2.3.1.9). Catalysed by acetyl-CoA C-acetyltransferase: fadI (CHSO_0305), CHSO_2793, atoB2 (CHSO_2345).
* Acetyl-CoA => (S)-Malate. (S)-Malate + CoA <=> Acetyl-CoA + H2O + Glyoxylate (R00472, EC 2.3.3.9). Catalysed by malate synthase: mls (CHSO_4128).
* Pyruvate => Acetate. Pyruvate + Ubiquinone + H2O <=> Acetate + Ubiquinol + CO2 (R03145, EC 1.2.5.1). Catalysed by pyruvate dehydrogenase (quinone): poxB (CHSO_4813).
* Acetate <=> Acetyl-CoA. Succinyl-CoA + Acetate <=> Acetyl-CoA + Succinate (R10343, EC 2.8.3.18). Catalysed by succinyl-CoA:acetate CoA-transferase: ygfH (CHSO_1208).
* Acetyl-CoA => Malonyl-CoA. ATP + Acetyl-CoA + HCO3- <=> ADP + Orthophosphate + Malonyl-CoA (R00742, EC 6.4.1.2). Catalysed by acetyl-CoA carboxylase, biotin carboxylase subunit: CHSO_4533; acetyl-CoA carboxylase carboxyl transferase subunit alpha: CHSO_4547; acetyl-CoA carboxylase carboxyl transferase subunit beta: CHSO_0485; acetyl-CoA carboxylase biotin carboxyl carrier protein: CHSO_4532.
* Acetyl-CoA => alpha-Isopropylmalate. alpha-Isopropylmalate + CoA <=> Acetyl-CoA + 3-Methyl-2-oxobutanoic acid + H2O (R01213, EC 2.3.3.13). Catalysed by 2-isopropylmalate synthase: leuA (CHSO_2518).
* Oxaloacetate <=> Phosphoenolpyruvate. ATP + Oxaloacetate <=> ADP + Phosphoenolpyruvate + CO2 (R00341, EC 4.1.1.49). Catalysed by phosphoenolpyruvate carboxykinase (ATP): CHSO_0168.
* Phosphoenolpyruvate => Pyruvate. Nucleoside triphosphate + Pyruvate <=> NDP + Phosphoenolpyruvate (R02320, EC 2.7.1.40). Catalysed by pyruvate kinase: CHSO_4458.
* (S)-Malate <=> Fumarate. (S)-Malate <=> Fumarate + H2O (R01082, EC 4.2.1.2). Catalysed by fumarate hydratase, class I: CHSO_4788; fumarate hydratase, class II: CHSO_4789.
* (S)-Malate <=> Oxaloacetate. (S)-Malate + FAD <=> Oxaloacetate + FADH2 (R01257, EC 1.1.5.4). Catalysed by malate dehydrogenase (quinone): mdh2 (CHSO_0972).
* Ethanol <=> Acetaldehyde. Ethanol + NADP+ <=> Acetaldehyde + NADPH + H+ (R00746, EC 1.1.1.2). Catalysed by alcohol dehydrogenase (NADP+): CHSO_4410.
* Acetaldehyde <=> Acetate. Acetaldehyde + NAD+ + H2O <=> Acetate + NADH + H+ (R00710, EC 1.2.1.3). Catalysed by aldehyde dehydrogenase (NAD+): ywdH (CHSO_2838).
* Acetaldehyde <=> Acetate. Acetaldehyde + NADP+ + H2O <=> Acetate + NADPH + H+ (R00711, EC 1.2.1.-). Catalysed by aldehyde dehydrogenase: aldA5 (CHSO_3821).
* Ethanol <=> Acetaldehyde. Ethanol + NAD+ <=> Acetaldehyde + NADH + H+ (R00754, EC 1.1.1.1). Catalysed by alcohol dehydrogenase, propanol-preferring: CHSO_3820.
* (R)-S-Lactoylglutathione => (R)-Lactate. (R)-S-Lactoylglutathione + H2O <=> Glutathione + (R)-Lactate (R01736, EC 3.1.2.6). Catalysed by hydroxyacylglutathione hydrolase: ycbL (CHSO_4200), CHSO_4819, CHSO_1658.
* (R)-S-Lactoylglutathione <=> Methylglyoxal. (R)-S-Lactoylglutathione <=> Glutathione + Methylglyoxal (R02530, EC 4.4.1.5). Catalysed by lactoylglutathione lyase: gloA6 (CHSO_0926), CHSO_3886, CHSO_0945.

[Compounds on the reference map, across all species]
Pyruvate; Acetyl-CoA; Acetate; Oxaloacetate; Succinate; Formate; Thiamin diphosphate; Phosphoenolpyruvate; Malonyl-CoA; Acetaldehyde; Fumarate; (S)-Malate; (S)-Lactate; Acetyl phosphate; (R)-Lactate; Acetoacetyl-CoA; (S)-Lactaldehyde; Ethanol; Methylglyoxal; (R)-Lactaldehyde; (R)-2-Hydroxybutane-1,2,4-tricarboxylate; (R)-2-Ethylmalate; alpha-Isopropylmalate; Acetylenedicarboxylate; (R)-S-Lactoylglutathione; 2-Hydroxyethylenedicarboxylate; 2-(alpha-Hydroxyethyl)thiamine diphosphate; Acetyl adenylate; 2-Propylmalate; Enzyme N6-(lipoyl)lysine; Enzyme N6-(dihydrolipoyl)lysine; [Dihydrolipoyllysine-residue acetyltransferase] S-acetyldihydrolipoyllysine

[Modules complete in this genome]
* CAM (Crassulacean acid metabolism), dark (M00168)
* Pyruvate oxidation, pyruvate => acetyl-CoA (M00307)

[Related pathways]
* Glycolysis / Gluconeogenesis; Citrate cycle (TCA cycle); Fatty acid biosynthesis; Alanine, aspartate and glutamate metabolism; Glycine, serine and threonine metabolism; Valine, leucine and isoleucine biosynthesis; Lysine biosynthesis; Glyoxylate and dicarboxylate metabolism; Propanoate metabolism; Butanoate metabolism; Nicotinate and nicotinamide metabolism
